MapMan bin: nucleotide metabolism > synthesis > pyrimidine > dihydroorotate dehydrogenase
Species: Eucalyptus grandis
Database: MapMan bin assignment (MapMan 3, Phytozome 201)
Identifier: 23.1.1.4
Parent bin: nucleotide metabolism > synthesis > pyrimidine

Genes assigned to this bin (1):
- LOC104419883 (dihydroorotate dehydrogenase (quinone), mitochondrial)
